L-isoleucine biosynthesis in Candidatus Accumulibacter phosphatis

Class: Amino-acid biosynthesis. Proteins placed by automatic annotation (unreviewed entries).

Sub-pathway: 2-oxobutanoate from L-threonine
Step 1 of 1: threonine ammonia-lyase (EC 4.3.1.19). Genes: ilvA (ACCUM_3641, A0A5S4ENM7)
  L-threonine = 2-oxobutanoate + NH4(+) [RHEA:22108]

Sub-pathway: L-isoleucine from 2-oxobutanoate
Step 1 of 4: acetolactate synthase (EC 2.2.1.6). Genes: ACCUM_2862 (A0A5S4EQF5), ACCUM_2863 (A0A5S4EQJ8), ACCUM_2134 (A0A5S4ERS2), ACCUM_2135 (A0A5S4ERT0)
  2 pyruvate + H(+) = (2S)-2-acetolactate + CO2 [RHEA:25249]
Step 2 of 4: ketol-acid reductoisomerase (NADP(+)) (EC 1.1.1.86); ketol-acid reductoisomerase [NAD(P)(+)] (EC 1.1.1.383). Genes: ilvC (ACCUM_2136, A0A5S4ERW4)
  (2R)-2,3-dihydroxy-3-methylbutanoate + NADP(+) = (2S)-2-acetolactate + NADPH + H(+) [RHEA:22068]
  (2R,3R)-2,3-dihydroxy-3-methylpentanoate + NADP(+) = (S)-2-ethyl-2-hydroxy-3-oxobutanoate + NADPH + H(+) [RHEA:13493]
Step 3 of 4: dihydroxy-acid dehydratase (EC 4.2.1.9). Genes: ilvD (ACCUM_0682, A0A5S4FD43)
  (2R)-2,3-dihydroxy-3-methylbutanoate = 3-methyl-2-oxobutanoate + H2O [RHEA:24809]
  (2R,3R)-2,3-dihydroxy-3-methylpentanoate = (S)-3-methyl-2-oxopentanoate + H2O [RHEA:27694]
Step 4 of 4: branched-chain-amino-acid transaminase (EC 2.6.1.42). Genes: ilvE (ACCUM_0448, A0A5S4EKM7)
  L-leucine + 2-oxoglutarate = 4-methyl-2-oxopentanoate + L-glutamate [RHEA:18321]
  L-isoleucine + 2-oxoglutarate = (S)-3-methyl-2-oxopentanoate + L-glutamate [RHEA:24801]
  L-valine + 2-oxoglutarate = 3-methyl-2-oxobutanoate + L-glutamate [RHEA:24813]
